Tricarboxylic acid cycle in Bacillus fungorum

Class: Carbohydrate metabolism. Proteins placed by automatic annotation (unreviewed entries).

Sub-pathway: (S)-malate from fumarate
Step 1 of 1: fumarate hydratase (EC 4.2.1.2). Genes: fumC (CO726_26915, A0A2G6Q6F7)
  (S)-malate = fumarate + H2O [RHEA:12460]

Sub-pathway: oxaloacetate from (S)-malate (quinone route)
Step 1 of 1: malate dehydrogenase (quinone) (EC 1.1.5.4). Genes: mqo (CO726_06060, A0A2G6QHI5)
  (S)-malate + a quinone = a quinol + oxaloacetate [RHEA:46012]

Sub-pathway: isocitrate from oxaloacetate
Step 1 of 2: citrate synthase (unknown stereospecificity) (EC 2.3.3.16); citrate (Si)-synthase (EC 2.3.3.1). Genes: CO726_26395 (A0A2G6Q7Q9), CO726_10750 (A0A2G6QFL3)
  oxaloacetate + acetyl-CoA + H2O = citrate + CoA + H(+) [RHEA:16845]
Step 2 of 2: aconitate hydratase (EC 4.2.1.3). Genes: acnA (CO726_29755, A0A2G6Q4U5)
  citrate = D-threo-isocitrate [RHEA:10336]

Sub-pathway: succinate from succinyl-CoA (ligase route)
Step 1 of 1: succinate--CoA ligase (ADP-forming) (EC 6.2.1.5); succinate--CoA ligase (GDP-forming) (EC 6.2.1.4). Genes: sucC (CO726_03295, A0A2G6QI27), sucD (CO726_03300, A0A2G6QJ83)
  succinate + ATP + CoA = succinyl-CoA + ADP + phosphate [RHEA:17661]
  GTP + succinate + CoA = succinyl-CoA + GDP + phosphate [RHEA:22120]
